Cornified envelope formation - Necator americanus (New World hookworm)
KEGG pathway nai04382
Organism: Necator americanus (New World hookworm) (Eukaryotes > Animals > other Ecdysozoa > Nematodes)
Derived from the reference map by orthology, which does not show that the pathway is active here.
Class: Organismal Systems > Development and regeneration

## Genes
  NECAME_09887: hypothetical protein [K10382]
  NECAME_06463: c-terminal tandem repeated domain in type 4 procollagen [K06237]
  NECAME_10829: c-terminal tandem repeated domain in type 4 procollagen [K06237]
  NECAME_01513: hypothetical protein [K08745; EC 6.2.1.-]
  NECAME_14886: AMP-binding enzyme [K08745; EC 6.2.1.-]
  NECAME_05362: aminotransferase, class I/II [K00654; EC 2.3.1.50]
  NECAME_10489: aminotransferase, class I/II [K00654; EC 2.3.1.50]
  NECAME_11856: oxidoreductase, short chain dehydrogenase/reductase family protein [K04708; EC 1.1.1.102]
  NECAME_15872: hypothetical protein [K00720; EC 2.4.1.80]
  NECAME_03187: O-Glycosyl hydrolase family 30 [K01201; EC 3.2.1.45]
  NECAME_03188: O-Glycosyl hydrolase family 30 [K01201; EC 3.2.1.45]
  NECAME_03621: O-Glycosyl hydrolase family 30 [K01201; EC 3.2.1.45]
  NECAME_05171: hypothetical protein [K17108; EC 3.2.1.45]
  NECAME_07445: Ser/Thr phosphatase family protein [K04382; EC 3.1.3.16]
  NECAME_00199: HEAT repeat protein [K03456]
  NECAME_05691: HEAT repeat protein [K03456]
  NECAME_06065: WD domain, G-beta repeat protein [K04354]
  NECAME_01899: hypothetical protein [K11583]
  NECAME_08546: protein phosphatase 2A regulatory
  NECAME_13872: protein phosphatase 2A regulatory
  NECAME_01389: convertase P-domain protein [K01349; EC 3.4.21.75]
  NECAME_12602: phenylalanine and histidine ammonia-lyase [K01745; EC 4.3.1.3]
